Organism: Thermincola potens JR, genome GCF_000092945.1 (Clostridia); 11 of 27 orthologous groups of one pathway present.

- FimT, Type IV pilus assembly protein FimT or FimU (COG4970): THERJR_RS15485 (WP_013120611.1, 146 aa)
- GspE, Type II secretion system/type IV pilus assembly ATPase GspE/PulE/PilB (COG2804): THERJR_RS08830 (WP_013120616.1, 567 aa)
- GspF, Type II secretion system/type IV pilus membrane platform protein GspF/PulF/PilC (COG1459): THERJR_RS08820 (WP_013120614.1, 404 aa)
- GspL, Type II secretion system/type IV pilus alignment protein GspL/PulL/PilM (COG4972): THERJR_RS08785 (WP_013120607.1, 393 aa)
- GspM, Type II secretion system/type IV pilus alignment protein GspM/PulM/PilN (COG3166): THERJR_RS08780 (WP_013120606.1, 185 aa)
- GspO, Type II secretion system/type IV prepilin peptidase GspO/PulO/PilD (COG1989): THERJR_RS08810 (WP_013120612.1, 250 aa)
- GspO, Type II secretion system/type IV prepilin peptidase GspO/PulO/PilD (COG2165): THERJR_RS08800 (WP_013120610.1, 151 aa)
- PilO, Type II secretion system/type IV pilus alignment protein PilO (COG3167): THERJR_RS08775 (WP_013120605.1, 201 aa)
- PilF, Type IV pilus assembly pilotin PilF, contains TPR repeats (COG3063): THERJR_RS04820 (WP_013119841.1, 624 aa), THERJR_RS10530 (WP_242653794.1, 212 aa), THERJR_RS14340 (WP_013121674.1, 697 aa), THERJR_RS15515 (WP_013120794.1, 407 aa)
- PilT, Type IV pilus retraction ATPase PilT/PilU (COG2805): THERJR_RS08825 (WP_282432156.1, 362 aa)
- PilW, Type IV pilus minor pilin/pseudopilin PilW (COG4966): THERJR_RS08795 (WP_013120609.1, 162 aa)
Not found in this genome: EpsS (COG6003), GspC (COG3031), GspD (COG1450), GspN (COG6001), GspS (COG6002), ComE (COG4796), PulJ (COG4795), FimV (COG3170), PilA (COG4969), PilE (COG4968), PilJ (COG6004), PilV (COG4967), PilX (COG4726), PilY1 (COG3419), PilX2 (COG6006), PilY2 (COG6005)

Pathway or system: Type II secretion/Type IV pili.
